Glycerophospholipid metabolism in Allorhizobium borbori

Class: Membrane lipid metabolism. Proteins placed by automatic annotation (unreviewed entries).

Member: glycerol-3-phosphate dehydrogenase [NAD(P)(+)] (EC 1.1.1.94); glycerol-3-phosphate dehydrogenase (NAD(+)) (EC 1.1.1.8). Genes: gpsA (GGQ66_002493, A0A7W6K4G9)
  sn-glycerol 3-phosphate + NAD(+) = dihydroxyacetone phosphate + NADH + H(+) [RHEA:11092]
  sn-glycerol 3-phosphate + NADP(+) = dihydroxyacetone phosphate + NADPH + H(+) [RHEA:11096]
